Fructose and mannose metabolism in Lachnospiraceae nov ERR1203967
Subsystem of AGORA2 Lachnospiraceae nov ERR1203967, a genome-scale metabolic model of Lachnospiraceae nov ERR1203967, version 2.01. It holds 6 reactions and 9 genes.
Reactions are grouped by the subsystem they have in other AGORA2 strains.

reaction | equation | compartment | EC | gene rule | PMID
FBA2: D-Fructose 1-Phosphate D-Glyceraldehyde-3-Phosphate-Lyase | D-Fructose 1-phosphate <=> Dihydroxyacetone phosphate + D-Glyceraldehyde | cytoplasm | 4.1.2.13 | ERR1203967.contigs.RAST.CDS.2354 or ERR1203967.contigs.RAST.CDS.2796 or ERR1203967.contigs.RAST.CDS.2778 | -
HEX7: Hexokinase (D-Fructose:ATP) | ATP + D-Fructose => ADP + D-Fructose 6-phosphate + proton | cytoplasm | 2.7.1.1, 2.7.1.4 | ERR1203967.contigs.RAST.CDS.3131 | -
MAN6PI: Mannose-6-Phosphate Isomerase | D-Mannose 6-phosphate <=> D-Fructose 6-phosphate | cytoplasm | 5.3.1.8 | ERR1203967.contigs.RAST.CDS.1838 or ERR1203967.contigs.RAST.CDS.272 | -
MAN1PT2: Mannose-1-Phosphate Guanylyltransferase (GDP) | GDP + proton + D-Mannose 1-phosphate => GDP-alpha-D-mannose(2-) + hydrogenphosphate | cytoplasm | 2.7.7.22 | ERR1203967.contigs.RAST.CDS.270 | -
GMAND: GDP-D-Mannose Dehydratase | GDP-alpha-D-mannose(2-) => GDP-4-dehydro-6-deoxy-alpha-D-mannose(2-) + Water | cytoplasm | 4.2.1.47 | ERR1203967.contigs.RAST.CDS.268 | -
GFUCS: GDP-L-Fucose Synthase | GDP-4-dehydro-6-deoxy-alpha-D-mannose(2-) + proton + Nicotinamide adenine dinucleotide phosphate - reduced => GDP-L-fucose(2-) + Nicotinamide adenine dinucleotide phosphate | cytoplasm | 1.1.1.271 | ERR1203967.contigs.RAST.CDS.269 | -